Ubiquinone biosynthesis in Gossypium aridum

Class: Cofactor biosynthesis. Proteins placed by automatic annotation (unreviewed entries).

Other members. Genes: Goari_004283 (A0A7J8Y2Z7)
